Pathway: Citrate cycle (TCA cycle) - Klebsiella pasteurii
KEGG pathway kpas00020
Organism: Klebsiella pasteurii (Prokaryotes > Bacteria > Enterobacteria > Klebsiella)
The steps and any description are KEGG's general ones. This genome's genes are matched to them by orthology.
Class: Metabolism > Carbohydrate metabolism

The citrate cycle (TCA cycle, Krebs cycle) is an important aerobic pathway for the final steps of the oxidation of carbohydrates and fatty acids. The cycle starts with acetyl-CoA, the activated form of acetate, derived from glycolysis and pyruvate oxidation for carbohydrates and from beta oxidation of fatty acids. The two-carbon acetyl group in acetyl-CoA is transferred to the four-carbon compound of oxaloacetate to form the six-carbon compound of citrate. In a series of reactions two carbons in citrate are oxidized to CO2 and the reaction pathway supplies NADH for use in the oxidative phosphorylation and other metabolic processes. The pathway also supplies important precursor metabolites including 2-oxoglutarate. At the end of the cycle the remaining four-carbon part is transformed back to oxaloacetate. According to the genome sequence data, many organisms seem to lack genes for the full cycle, but contain genes for specific segments.

## Citrate cycle (TCA cycle, Krebs cycle) (module M00009, complete in this genome)
Step 1: Acetyl-CoA + Oxaloacetate <=> Citrate. Citrate + CoA <=> Acetyl-CoA + H2O + Oxaloacetate (R00351, EC 2.3.3.1). Catalysed by citrate synthase: gltA (LUW96_15295), LUW96_25800.
Step 2: Citrate <=> Isocitrate. Citrate <=> cis-Aconitate + H2O (R01325, EC 4.2.1.3). Catalysed by aconitate hydratase: LUW96_10850, acnA (LUW96_18770); aconitate hydratase 2 / 2-methylisocitrate dehydratase: acnB (LUW96_11350), acnB (LUW96_17225). Then: Isocitrate <=> cis-Aconitate + H2O (R01900, EC 4.2.1.3). Catalysed by aconitate hydratase: LUW96_10850, acnA; aconitate hydratase 2 / 2-methylisocitrate dehydratase: acnB. Alternatively: Citrate <=> Isocitrate (R01324, EC 4.2.1.3). Catalysed by aconitate hydratase: LUW96_10850, acnA; aconitate hydratase 2 / 2-methylisocitrate dehydratase: acnB.
Step 3: Isocitrate => 2-Oxoglutarate. Isocitrate + NADP+ <=> Oxalosuccinate + NADPH + H+ (R01899, EC 1.1.1.42). Catalysed by isocitrate dehydrogenase: icd (LUW96_18170). Then: Oxalosuccinate <=> 2-Oxoglutarate + CO2 (R00268, EC 1.1.1.42). Catalysed by isocitrate dehydrogenase: icd. Alternatively: Isocitrate + NADP+ <=> 2-Oxoglutarate + CO2 + NADPH + H+ (R00267, EC 1.1.1.42). Catalysed by isocitrate dehydrogenase: icd.
Step 4: 2-Oxoglutarate + Enzyme N6-(lipoyl)lysine => [Dihydrolipoyllysine-residue succinyltransferase] S-succinyldihydrolipoyllysine. 2-Oxoglutarate + Thiamin diphosphate <=> 3-Carboxy-1-hydroxypropyl-ThPP + CO2 (R00621, EC 1.2.4.2). Catalysed by 2-oxoglutarate dehydrogenase E1 component: sucA (LUW96_15320). Then: 3-Carboxy-1-hydroxypropyl-ThPP + Enzyme N6-(lipoyl)lysine <=> [Dihydrolipoyllysine-residue succinyltransferase] S-succinyldihydrolipoyllysine + Thiamin diphosphate (R03316, EC 1.2.4.2). Catalysed by 2-oxoglutarate dehydrogenase E1 component: sucA. Alternatively: 2-Oxoglutarate + Enzyme N6-(lipoyl)lysine <=> [Dihydrolipoyllysine-residue succinyltransferase] S-succinyldihydrolipoyllysine + CO2 (R01700, EC 1.2.4.2). Catalysed by 2-oxoglutarate dehydrogenase E1 component: sucA.
Step 5: [Dihydrolipoyllysine-residue succinyltransferase] S-succinyldihydrolipoyllysine <=> Succinyl-CoA + Enzyme N6-(dihydrolipoyl)lysine. Succinyl-CoA + Enzyme N6-(dihydrolipoyl)lysine <=> CoA + [Dihydrolipoyllysine-residue succinyltransferase] S-succinyldihydrolipoyllysine (R02570, EC 2.3.1.61). Catalysed by 2-oxoglutarate dehydrogenase E2 component (dihydrolipoamide succinyltransferase): odhB (LUW96_15325).
Step 6: Enzyme N6-(dihydrolipoyl)lysine <=> Enzyme N6-(lipoyl)lysine. Enzyme N6-(dihydrolipoyl)lysine + NAD+ <=> Enzyme N6-(lipoyl)lysine + NADH + H+ (R07618, EC 1.8.1.4). Catalysed by dihydrolipoyl dehydrogenase: lpdA (LUW96_11330), lpdA (LUW96_20975).
Step 7: Succinyl-CoA <=> Succinate. ATP + Succinate + CoA <=> ADP + Orthophosphate + Succinyl-CoA (R00405, EC 6.2.1.5). Catalysed by succinyl-CoA synthetase alpha subunit: sucD (LUW96_15335); succinyl-CoA synthetase beta subunit: sucC (LUW96_15330).
Step 8: Succinate <=> Fumarate. Quinone + Succinate <=> Hydroquinone + Fumarate (R02164, EC 1.3.5.1). Catalysed by succinate dehydrogenase flavoprotein subunit: sdhA (LUW96_15310); succinate dehydrogenase iron-sulfur subunit: sdhB (LUW96_15315); succinate dehydrogenase cytochrome b subunit: sdhC (LUW96_15300); succinate dehydrogenase membrane anchor subunit: sdhD (LUW96_15305); succinate dehydrogenase flavoprotein subunit: frdA (LUW96_08940); succinate dehydrogenase iron-sulfur subunit: LUW96_08935; succinate dehydrogenase subunit C: frdC (LUW96_08930); succinate dehydrogenase subunit D: frdD (LUW96_08925).
Step 9: Fumarate <=> (S)-Malate. (S)-Malate <=> Fumarate + H2O (R01082, EC 4.2.1.2). Catalysed by fumarate hydratase D: fumD (LUW96_23375); fumarate hydratase, class I: LUW96_15395, LUW96_22485, LUW96_22640; fumarate hydratase, class II: fumC (LUW96_22635).
Step 10: (S)-Malate => Oxaloacetate. (S)-Malate + NAD+ <=> Oxaloacetate + NADH + H+ (R00342, EC 1.1.1.37). Catalysed by malate dehydrogenase: mdh (LUW96_03970). Alternatively: (S)-Malate + Quinone <=> Oxaloacetate + Hydroquinone (R00361, EC 1.1.5.4). Catalysed by malate dehydrogenase (quinone): mqo (LUW96_22440), mqo (LUW96_26720).

## Pyruvate oxidation, pyruvate => acetyl-CoA (module M00307, complete in this genome)
Step 1: Pyruvate + Thiamin diphosphate => 2-(alpha-Hydroxyethyl)thiamine diphosphate. Pyruvate + Thiamin diphosphate <=> 2-(alpha-Hydroxyethyl)thiamine diphosphate + CO2 (R00014, EC 1.2.4.1). Catalysed by pyruvate dehydrogenase E1 component: aceE (LUW96_11320).
Step 2: 2-(alpha-Hydroxyethyl)thiamine diphosphate + Enzyme N6-(lipoyl)lysine <=> [Dihydrolipoyllysine-residue acetyltransferase] S-acetyldihydrolipoyllysine + Thiamin diphosphate (R03270, EC 1.2.4.1). Catalysed by pyruvate dehydrogenase E1 component: aceE.
Step 3: [Dihydrolipoyllysine-residue acetyltransferase] S-acetyldihydrolipoyllysine <=> Acetyl-CoA + Enzyme N6-(dihydrolipoyl)lysine. Acetyl-CoA + Enzyme N6-(dihydrolipoyl)lysine <=> CoA + [Dihydrolipoyllysine-residue acetyltransferase] S-acetyldihydrolipoyllysine (R02569, EC 2.3.1.12). Catalysed by pyruvate dehydrogenase E2 component (dihydrolipoyllysine-residue acetyltransferase): aceF (LUW96_11325), LUW96_20980.
Alternative to steps 1-3: Pyruvate => Acetyl-CoA. Pyruvate + CoA + NAD+ <=> Acetyl-CoA + CO2 + NADH + H+ (R00209, EC 1.2.1.104). Catalysed by pyruvate dehydrogenase E1 component: aceE; dihydrolipoyl dehydrogenase: lpdA; pyruvate dehydrogenase E2 component (dihydrolipoyllysine-residue acetyltransferase): aceF, LUW96_20980. Alternatively: 2 Reduced ferredoxin + Acetyl-CoA + CO2 + 2 H+ <=> 2 Oxidized ferredoxin + Pyruvate + CoA (R01196, EC 1.2.7.1). Catalysed by pyruvate-ferredoxin/flavodoxin oxidoreductase: nifJ (LUW96_19555), nifJ (LUW96_25460). Alternatively: Pyruvate + CoA + Oxidized flavodoxin <=> Acetyl-CoA + CO2 + Reduced flavodoxin (R10866, EC 1.2.8.1). Catalysed by pyruvate-ferredoxin/flavodoxin oxidoreductase: nifJ.
Step 4: Enzyme N6-(dihydrolipoyl)lysine <=> Enzyme N6-(lipoyl)lysine. Reaction R07618 (lpdA), as in step 6 of module M00009.

## Further reactions
Oxaloacetate => Phosphoenolpyruvate. ATP + Oxaloacetate <=> ADP + Phosphoenolpyruvate + CO2 (R00341, EC 4.1.1.49). Catalysed by phosphoenolpyruvate carboxykinase (ATP): pckA (LUW96_04700), pckA (LUW96_24010).

## Modules complete in this genome
Citrate cycle, first carbon oxidation, oxaloacetate => 2-oxoglutarate (M00010)
Citrate cycle, second carbon oxidation, 2-oxoglutarate => oxaloacetate (M00011)
Gluconeogenesis, oxaloacetate => fructose-6P (M00003)
Citrate cycle (TCA cycle, Krebs cycle) (M00009)
Pyruvate oxidation, pyruvate => acetyl-CoA (M00307)
